L-tyrosine biosynthesis in Amniculicola lignicola CBS 123094

Class: Amino-acid biosynthesis. Proteins placed by automatic annotation (unreviewed entries).

Sub-pathway: (4-hydroxyphenyl)pyruvate from prephenate (NADP(+) route)
Step 1 of 1: prephenate dehydrogenase (NADP(+)) (EC 1.3.1.13). Genes: P154DRAFT_523182 (A0A6A5WKI2)
  prephenate + NADP(+) = 3-(4-hydroxyphenyl)pyruvate + CO2 + NADPH [RHEA:21640]
